superpathway of pyrimidine ribonucleosides salvage

Organism: Panicum hallii
Source: PhalliiCyc enzyme list, placed on PMN pathways by enzyme name (computationally predicted pathway/genome database)

Identifier: PWY-7196
Pathway class: Pyrimidine Nucleotide Salvage
Sub-pathways: CMP phosphorylation; UTP and CTP de novo biosynthesis; pyrimidine nucleobases salvage I; pyrimidine ribonucleosides salvage I; pyrimidine ribonucleosides salvage II
Linked pathways: cytidine -> transport
Evidence in the reference record: computational

Summary (from the reference record of this pathway):
General Background The essential ribonucleoside triphosphates (UTP and CTP) can be synthesized either de novo (see superpathway of pyrimidine ribonucleotides de novo biosynthesis) or by utilizing free pyrimidine bases (uracil and cytosine) or their nucleosides (uridine and cytidine) by importing them from the environment. Both free bases and nucleosides can be imported into the cell by specialized transporters [PMID 8982282, 22616996, 22857534]. On the other hand, nucleotides (which are phosphorylated) can not be imported due to their negative charge, and thus can not be salvaged from the environment. Salvage is very important for many types of organisms and cells. Studies with the plant Arabidopsis thaliana showed that uracil salvage is necessary for early development [PMID 19563437] and that uridine salvage plays a crucial role in photoassimilate allocation and partioning [PMID 21828290]. The inability to salvage uracil caused a light-dependent dramatic pale-green to albino phenotype, dwarfism and the inability to produce viable progeny in loss-of-function mutants [PMID 19563437]. In mammals it is generally accepted that only the liver and kidney maintain de novo pyrimidine and purine synthesis, and supply other tissues and organs, including the brain, with pyrimidine nucleosides (mainly uridine) and purine nucleosides and bases for nucleotide synthesis [PMID 11782482, 15772079, 16769123]. Any of the pyrimidine bases and pyrimidine nucleosides can in theory serve as a total source of pyrimidine for ribonucleoside triphosphates biosynthesis (and subsequently for deoxyribonucleoside triphosphates synthesis). It is well documented that yeast prefer to salvage nucleobases, while animals prefer the salvage of nucleosides. About This Pathway This superpathway combines multiple routes in which some organisms (including bacteria, yeast and plants) can salvage the pyrimidine ribonucleosides cytidine and uridine and convert them to the ribonucleotide UMP, which can serve as a precursor for the synthesis of all other pyrimidine nucleotides. Since most of the salvage enzymes have higher activity with uridine, most of the available cytidine is coverted to uridine by cytidine deaminase, EC 3.5.4.5, cytidine deaminase. Uridine is then converted to UMP in one of two routes. In the first route, this transformation is achieved in a single step by the enzyme uridine kinase (EC 2.7.1.48). In most organisms this enzyme is also active with cytidine, and thus can form CMP as well (although this has not been shown yet for the plant enzymes). In the second route, uridine is first hydrolyzed to the nucleobase uracil by uridine nucleosidase (EC 3.2.2.3), and the nucleobase is phosphoribosylated to UMP by the enzyme uracil phosphoribosyltransferase (EC 2.4.2.9). Mammals have not been included in this superpathway, since they do not have the enzyme uridine nucleosidase and thus can not convert uridine to uracil. They do utilize a nucleoside kinase-based pathway (see pyrimidine nucleobases salvage I).

Reaction steps:
[pyrimidine ribonucleosides salvage II]
1. H+ + H2O + cytidine => uridine + ammonium (EC 3.5.4.5; CYTIDEAM2-RXN)
   enzyme: cytidine deaminase, encoded by Pahal.5G184100
2. uridine + H2O => D-ribofuranose + uracil (EC 3.2.2.3; URIDINE-NUCLEOSIDASE-RXN)
   enzyme: uridine nucleosidase, encoded by Pahal.6G301900, Pahal.4G057550
[pyrimidine nucleobases salvage I]
3. 5-phospho-α-D-ribose 1-diphosphate + uracil => diphosphate + UMP (EC 2.4.2.9; URACIL-PRIBOSYLTRANS-RXN)
   enzyme: uracil phosphoribosyltransferase, encoded by Pahal.3G255200, Pahal.6G276100, Pahal.3G513600, Pahal.2G323800
[pyrimidine ribonucleosides salvage I]
4. uridine + ATP => H+ + UMP + ADP (EC 2.7.1.48; URIDINEKIN-RXN)
   enzyme: uridine kinase, encoded by Pahal.1G366300, Pahal.6G276100, Pahal.3G488300, Pahal.3G513600, Pahal.2G323800, Pahal.7G077500
   follows step 1
5. cytidine + ATP => CMP + ADP + H+ (EC 2.7.1.48, 2.7.1.213; CYTIKIN-RXN)
   no enzyme is linked to this step in the database
[UTP and CTP de novo biosynthesis]
6. ATP + UMP => ADP + UDP (EC 2.7.4.22, 2.7.4.14; RXN-12002)
   enzyme: UMP kinase, encoded by Pahal.7G137200, Pahal.4G353800, Pahal.1G420000, Pahal.5G008100, Pahal.7G007400, Pahal.4G329500
7. ATP + UDP => ADP + UTP (EC 2.7.4.6; UDPKIN-RXN)
   no enzyme is linked to this step in the database
8. ATP + UTP + L-glutamine + H2O => 2 H+ + ADP + phosphate + CTP + L-glutamate (EC 6.3.4.2; CTPSYN-RXN)
   enzyme: CTP synthetase, encoded by Pahal.5G223500, Pahal.5G244500, Pahal.3G173100, Pahal.3G459200
[CMP phosphorylation]
9. ATP + CMP <=> ADP + CDP (EC 2.7.4.14, 2.7.4.25; RXN-11832)
   enzyme: CMP kinase, encoded by Pahal.4G353800, Pahal.1G420000, Pahal.7G007400
10. ATP + CDP => ADP + CTP (EC 2.7.4.6; CDPKIN-RXN)
   no enzyme is linked to this step in the database

Genes (20): Pahal.5G184100, Pahal.6G301900, Pahal.4G057550, Pahal.3G255200, Pahal.6G276100, Pahal.3G513600, Pahal.2G323800, Pahal.1G366300, Pahal.3G488300, Pahal.7G077500, Pahal.7G137200, Pahal.4G353800, Pahal.1G420000, Pahal.5G008100, Pahal.7G007400, Pahal.4G329500, Pahal.5G223500, Pahal.5G244500, Pahal.3G173100, Pahal.3G459200
